Organism: Gossypium hirsutum
Source: MapMan bin assignment (PLAZA 5.0)

Genes assigned to this bin (2):
- Gohir.A05G023400
- Gohir.D05G024900

MapMan bin: Coenzyme metabolism > chlorophyll metabolism > chlorophyll catabolism > chlorophyll b reductase complex > component NYC1
Identifier: 7.13.2.4.1
Parent bin: Coenzyme metabolism > chlorophyll metabolism > chlorophyll catabolism > chlorophyll b reductase complex
